Fluorobenzoate degradation - Acinetobacter oleivorans
KEGG pathway acd00364
Organism: Acinetobacter oleivorans (Prokaryotes > Bacteria > other Gammaproteobacteria > Acinetobacter)
Genes are placed on KEGG's reference pathway by orthology. The organism may not use every step.
Class: Metabolism > Xenobiotics biodegradation and metabolism

Reactions
2-Fluorobenzoate => 2-Fluorocyclohexadiene-cis,cis-1,2-diol-1-carboxylate. 2-Fluorobenzoate + NADH + H+ + Oxygen <=> 2-Fluorocyclohexadiene-cis,cis-1,2-diol-1-carboxylate + NAD+ (R08100, EC 1.14.12.10). Catalysed by benzoate/toluate 1,2-dioxygenase subunit alpha: AOLE_13335; benzoate/toluate 1,2-dioxygenase subunit beta: AOLE_13340; benzoate/toluate 1,2-dioxygenase reductase component: AOLE_13345.
2-Fluorobenzoate => 6-Fluorocyclohexadiene-cis,cis-1,2-diol-1-carboxylate. 2-Fluorobenzoate + NADH + H+ + Oxygen <=> 6-Fluorocyclohexadiene-cis,cis-1,2-diol-1-carboxylate + NAD+ (R08101, EC 1.14.12.10). Catalysed by benzoate/toluate 1,2-dioxygenase subunit alpha: AOLE_13335; benzoate/toluate 1,2-dioxygenase subunit beta: AOLE_13340; benzoate/toluate 1,2-dioxygenase reductase component: AOLE_13345.
3-Fluorocatechol => 2-Fluoro-cis,cis-muconate. 3-Fluorocatechol + Oxygen <=> 2-Fluoro-cis,cis-muconate (R08114, EC 1.13.11.1). Catalysed by catechol 1,2-dioxygenase: AOLE_08615.
5-Fluoromuconolactone => 2-Maleylacetate. 5-Fluoromuconolactone + H2O <=> 2-Maleylacetate + Hydrofluoric acid (R08120, EC 3.1.1.45). Catalysed by carboxymethylenebutenolidase: AOLE_10010.
4-Fluorocatechol => 3-Fluoro-cis,cis-muconate. 4-Fluorocatechol + Oxygen <=> 3-Fluoro-cis,cis-muconate (R08115, EC 1.13.11.1). Catalysed by catechol 1,2-dioxygenase: AOLE_08615.
3-Fluoro-cis,cis-muconate <=> 4-Fluoromuconolactone (R08116, EC 5.5.1.1). Catalysed by muconate cycloisomerase: AOLE_08625.
4-Fluoromuconolactone => 2-Maleylacetate. 4-Fluoromuconolactone + H2O <=> 2-Maleylacetate + Hydrofluoric acid (R08121, EC 3.1.1.45). Catalysed by carboxymethylenebutenolidase: AOLE_10010.
3-Fluorobenzoate => 3-Fluorocyclohexadiene-cis,cis-1,2-diol-1-carboxylate. 3-Fluorobenzoate + NADH + Oxygen + H+ <=> 3-Fluorocyclohexadiene-cis,cis-1,2-diol-1-carboxylate + NAD+ (R08108, EC 1.14.12.10). Catalysed by benzoate/toluate 1,2-dioxygenase subunit alpha: AOLE_13335; benzoate/toluate 1,2-dioxygenase subunit beta: AOLE_13340; benzoate/toluate 1,2-dioxygenase reductase component: AOLE_13345.
3-Fluorocyclohexadiene-cis,cis-1,2-diol-1-carboxylate => 3-Fluorocatechol. 3-Fluorocyclohexadiene-cis,cis-1,2-diol-1-carboxylate + NAD+ <=> 3-Fluorocatechol + NADH + CO2 + H+ (R08111, EC 1.3.1.25). Catalysed by dihydroxycyclohexadiene carboxylate dehydrogenase: benD (AOLE_13350).
3-Fluorobenzoate => 5-Fluorocyclohexadiene-cis,cis-1,2-diol-1-carboxylate. 3-Fluorobenzoate + NADH + H+ + Oxygen <=> 5-Fluorocyclohexadiene-cis,cis-1,2-diol-1-carboxylate + NAD+ (R08109, EC 1.14.12.10). Catalysed by benzoate/toluate 1,2-dioxygenase subunit alpha: AOLE_13335; benzoate/toluate 1,2-dioxygenase subunit beta: AOLE_13340; benzoate/toluate 1,2-dioxygenase reductase component: AOLE_13345.
5-Fluorocyclohexadiene-cis,cis-1,2-diol-1-carboxylate => 4-Fluorocatechol. 5-Fluorocyclohexadiene-cis,cis-1,2-diol-1-carboxylate + NAD+ <=> 4-Fluorocatechol + NADH + CO2 + H+ (R08112, EC 1.3.1.25). Catalysed by dihydroxycyclohexadiene carboxylate dehydrogenase: benD.
4-Fluorobenzoate => 4-Fluorocyclohexadiene-cis,cis-1,2-diol-1-carboxylate. 4-Fluorobenzoate + NADH + H+ + Oxygen <=> 4-Fluorocyclohexadiene-cis,cis-1,2-diol-1-carboxylate + NAD+ (R08110, EC 1.14.12.10). Catalysed by benzoate/toluate 1,2-dioxygenase subunit alpha: AOLE_13335; benzoate/toluate 1,2-dioxygenase subunit beta: AOLE_13340; benzoate/toluate 1,2-dioxygenase reductase component: AOLE_13345.
4-Fluorocyclohexadiene-cis,cis-1,2-diol-1-carboxylate => 4-Fluorocatechol. 4-Fluorocyclohexadiene-cis,cis-1,2-diol-1-carboxylate + NAD+ <=> 4-Fluorocatechol + NADH + CO2 + H+ (R08113, EC 1.3.1.25). Catalysed by dihydroxycyclohexadiene carboxylate dehydrogenase: benD.
